One subsystem of 16bestgem Fucus serratus MALE, a genome-scale metabolic model of Fucus serratus: 6 reactions and 11 genes.

1. Chorismate hydroxymutase
   chorismate ⇌ isochorismate  (cytosol)
   Genes: (F_serratus_M_contig20_5985_1 and F_serratus_M_contig20_5984_1) or (F_serratus_M_contig20_5985_1) or (F_serratus_M_contig20_5984_1) or (F_serratus_M_contig163_4190_1) or (F_serratus_M_contig1398_2855_1 and F_serratus_M_contig4338_13310_1)

2. 2-succinyl-5-enolpyruvyl-6-hydroxy-3-cyclohexene-1-carboxylate
   H+ + isochorismate + 2-oxoglutarate → 2-succinyl-5-enolpyruvoyl-6-hydroxy-3-cyclohexene-1-carboxylate + CO2  (cytosol)
   Genes: (F_serratus_M_contig20_5985_1) or (F_serratus_M_contig20_5984_1) or (F_serratus_M_contig20_5985_1 and F_serratus_M_contig20_5984_1)

3. 2-succinyl-6-hydroxy-2,4-cyclohexadiene-1-carboxylate synthase
   2-succinyl-5-enolpyruvoyl-6-hydroxy-3-cyclohexene-1-carboxylate → (1R,6R)-6-hydroxy-2-succinylcyclohexa-2,4-diene-1-carboxylate + pyruvate  (cytosol)
   Genes: (F_serratus_M_contig20_5985_1 and F_serratus_M_contig20_5984_1) or (F_serratus_M_contig20_5985_1) or (F_serratus_M_contig20_5984_1)

4. O-succinylbenzoate-CoA synthase
   (1R,6R)-6-hydroxy-2-succinylcyclohexa-2,4-diene-1-carboxylate → 2-succinylbenzoate + H2O  (cytosol)
   Genes: (F_serratus_M_contig20_5985_1) or (F_serratus_M_contig20_5984_1) or (F_serratus_M_contig20_5985_1 and F_serratus_M_contig20_5984_1)

5. O-Succinylbenzoate:CoA ligase (AMP-forming)
   2-succinylbenzoate + CoA + ATP → 4-(2'-carboxyphenyl)-4-oxobutyryl-CoA + AMP + diphosphate  (cytosol)
   Genes: F_serratus_M_contig4695_14113_1

6. rxn05024
   H+ + 4-(2'-carboxyphenyl)-4-oxobutyryl-CoA → 1,4-dihydroxy-2-naphthoyl-CoA + H2O  (cytosol)
   Genes: (F_serratus_M_contig897_20334_1 and F_serratus_M_contig215_6667_1) or (F_serratus_M_contig897_20334_1) or (F_serratus_M_contig215_6667_1) or (F_serratus_M_contig266_8505_1 and F_serratus_M_contig266_8506_1 and F_serratus_M_contig266_8507_1)

Genes: F_serratus_M_contig20_5985_1, F_serratus_M_contig20_5984_1, F_serratus_M_contig163_4190_1, F_serratus_M_contig1398_2855_1, F_serratus_M_contig4338_13310_1, F_serratus_M_contig897_20334_1, F_serratus_M_contig215_6667_1, F_serratus_M_contig266_8505_1, F_serratus_M_contig266_8506_1, F_serratus_M_contig266_8507_1, F_serratus_M_contig4695_14113_1

Subsystem: 2-carboxy-1,4-naphthoquinol biosynthesis